# Multi-process regulation > SnRK1-kinase regulatory system > SnRK1 protein kinase complex > catalytic subunit alpha

Organism: Brassica napus
Source: MapMan bin assignment (PLAZA 5.0)

Genes assigned to this bin (11):
A02p36410, C03p39800, C07p38050, C04p45830, A05p44860, C02p55340, A06p40100, BNapus_Darmor_BZH_scaffold_97p00080, C09p75440, A04p12180, BNapus_Darmor_BZH_scaffold_113p00080

Identifier: 27.3.1.1
Parent bin: Multi-process regulation > SnRK1-kinase regulatory system > SnRK1 protein kinase complex
